Glycine biosynthesis in Pelistega suis

Class: Amino-acid biosynthesis. Proteins placed by automatic annotation (unreviewed entries).

Sub-pathway: glycine from L-serine
Step 1 of 1: glycine hydroxymethyltransferase (EC 2.1.2.1). Genes: glyA (HKX39_01190, A0A849P356)
  (6R)-5,10-methylene-5,6,7,8-tetrahydrofolate + glycine + H2O = (6S)-5,6,7,8-tetrahydrofolate + L-serine [RHEA:15481]
